Selenocysteinyl-tRNA(Sec) biosynthesis in Bullifex porci

Class: Aminoacyl-tRNA biosynthesis. Proteins placed by automatic annotation (unreviewed entries).

Sub-pathway: L-seryl-tRNA(Sec) from L-serine and tRNA(Sec)
Step 1 of 1: serine--tRNA ligase (EC 6.1.1.11). Genes: serS (FYJ80_00910, A0A7X2TQW8)
  tRNA(Sec) + L-serine + ATP = L-seryl-tRNA(Sec) + AMP + diphosphate + H(+) [RHEA:42580]
  tRNA(Ser) + L-serine + ATP = L-seryl-tRNA(Ser) + AMP + diphosphate + H(+) [RHEA:12292]
